One subsystem of EMBL GEMs Nostocales cyanobacterium HT 58 2, a genome-scale metabolic model of Nostocales cyanobacterium HT 58 2: 98 reactions and 46 genes.
The model file names no subsystems; reactions are grouped by the subsystem or pathway that their identifiers have in BiGG, VMH, KEGG or MetaCyc, so a group may be only a fragment of its pathway.

reaction | equation | compartment | EC | gene rule | PMID
3-oxoacyl-[acyl-carrier-protein] reductase (n-C4:0) | Acetoacetyl-ACP + H+ + NADPH <-> (3R)-3-Hydroxyacyl-[acyl-carrier protein] + NADP+ | cytosol | 1.1.1.100 | WP_087537611.1 or WP_087538339.1 or WP_087539094.1 or WP_087539382.1 or WP_087539808.1 or WP_087541307.1 or WP_087546317.1 | -
3-hydroxyacyl-[acyl-carrier-protein] dehydratase (n-C4:0) | (3R)-3-Hydroxyacyl-[acyl-carrier protein] -> But-2-enoyl-[acyl-carrier protein] + H2O | cytosol | 4.2.1.58 | WP_087542510.1 | -
Enoyl-[acyl-carrier-protein] reductase (NADPH) (n-C4:0) | But-2-enoyl-[acyl-carrier protein] + H+ + NADPH -> Butyryl-ACP (n-C4:0ACP) + NADP+ | cytosol | 2.3.1.86 | WP_087538646.1 | -
3-oxoacyl-[acyl-carrier-protein] synthase (n-C6:0) | Butyryl-ACP (n-C4:0ACP) + H+ + Malonyl-[acyl-carrier protein] -> 3-Oxohexanoyl-[acyl-carrier protein] + Acyl carrier protein + CO2 | cytosol | 2.3.1.86 | WP_087537613.1 or WP_087538053.1 or WP_087546164.1 | -
3-oxoacyl-[acyl-carrier-protein] reductase (n-C6:0) | 3-Oxohexanoyl-[acyl-carrier protein] + H+ + NADPH <-> (R)-3-Hydroxyhexanoyl-[acyl-carrier protein] + NADP+ | cytosol | 2.3.1.86 | WP_087537611.1 or WP_087538339.1 or WP_087539094.1 or WP_087539382.1 or WP_087539808.1 or WP_087541307.1 or WP_087546317.1 | -
3-hydroxyacyl-[acyl-carrier-protein] dehydratase (n-C6:0) | (R)-3-Hydroxyhexanoyl-[acyl-carrier protein] -> H2O + Trans-Hex-2-enoyl-[acyl-carrier protein] | cytosol | 4.2.1.59 | WP_087542510.1 | -
Enoyl-[acyl-carrier-protein] reductase (NADPH) (n-C6:0) | H+ + NADPH + Trans-Hex-2-enoyl-[acyl-carrier protein] -> Hexanoyl-ACP (n-C6:0ACP) + NADP+ | cytosol | 2.3.1.86 | WP_087538646.1 | -
3-oxoacyl-[acyl-carrier-protein] synthase (n-C8:0) | H+ + Hexanoyl-ACP (n-C6:0ACP) + Malonyl-[acyl-carrier protein] -> 3-Oxooctanoyl-[acyl-carrier protein] + Acyl carrier protein + CO2 | cytosol | 2.3.1.86 | WP_087537613.1 or WP_087538053.1 or WP_087546164.1 | -
3-oxoacyl-[acyl-carrier-protein] reductase (n-C8:0) | 3-Oxooctanoyl-[acyl-carrier protein] + H+ + NADPH <-> (R)-3-Hydroxyoctanoyl-[acyl-carrier protein] + NADP+ | cytosol | 2.3.1.86 | WP_087537611.1 or WP_087538339.1 or WP_087539094.1 or WP_087539382.1 or WP_087539808.1 or WP_087541307.1 or WP_087546317.1 | -
3-hydroxyacyl-[acyl-carrier-protein] dehydratase (n-C8:0) | (R)-3-Hydroxyoctanoyl-[acyl-carrier protein] -> H2O + Trans-Oct-2-enoyl-[acyl-carrier protein] | cytosol | 4.2.1.59 | WP_087542510.1 | -
Enoyl-[acyl-carrier-protein] reductase (NADPH) (n-C8:0) | H+ + NADPH + Trans-Oct-2-enoyl-[acyl-carrier protein] -> NADP+ + Octanoyl-ACP (n-C8:0ACP) | cytosol | 2.3.1.86 | WP_087538646.1 | -
3-oxoacyl-[acyl-carrier-protein] synthase (n-C10:0) | H+ + Malonyl-[acyl-carrier protein] + Octanoyl-ACP (n-C8:0ACP) -> 3-Oxodecanoyl-[acyl-carrier protein] + Acyl carrier protein + CO2 | cytosol | 2.3.1.86 | WP_087537613.1 or WP_087538053.1 or WP_087546164.1 | -
3-oxoacyl-[acyl-carrier-protein] reductase (n-C10:0) | 3-Oxodecanoyl-[acyl-carrier protein] + H+ + NADPH <-> (R)-3-Hydroxydecanoyl-[acyl-carrier protein] + NADP+ | cytosol | 2.3.1.86 | WP_087537611.1 or WP_087538339.1 or WP_087539094.1 or WP_087539382.1 or WP_087539808.1 or WP_087541307.1 or WP_087546317.1 | -
3-hydroxyacyl-[acyl-carrier-protein] dehydratase (n-C10:0) | (R)-3-Hydroxydecanoyl-[acyl-carrier protein] -> H2O + Trans-Dec-2-enoyl-[acyl-carrier protein] | cytosol | 4.2.1.59 | WP_087542510.1 | -
Enoyl-[acyl-carrier-protein] reductase (NADPH) (n-C10:0) | H+ + NADPH + Trans-Dec-2-enoyl-[acyl-carrier protein] -> Decanoyl-ACP (n-C10:0ACP) + NADP+ | cytosol | 2.3.1.86 | WP_087538646.1 | -
3-oxoacyl-[acyl-carrier-protein] synthase (n-C12:0) | Decanoyl-ACP (n-C10:0ACP) + H+ + Malonyl-[acyl-carrier protein] -> 3-Oxododecanoyl-[acyl-carrier protein] + Acyl carrier protein + CO2 | cytosol | 2.3.1.86 | WP_087537613.1 or WP_087538053.1 or WP_087546164.1 | -
3-oxoacyl-[acyl-carrier-protein] reductase (n-C12:0) | 3-Oxododecanoyl-[acyl-carrier protein] + H+ + NADPH <-> (R)-3-Hydroxydodecanoyl-[acyl-carrier protein] + NADP+ | cytosol | 2.3.1.86 | WP_087537611.1 or WP_087538339.1 or WP_087539094.1 or WP_087539382.1 or WP_087539808.1 or WP_087541307.1 or WP_087546317.1 | -
3-hydroxyacyl-[acyl-carrier-protein] dehydratase (n-C12:0) | (R)-3-Hydroxydodecanoyl-[acyl-carrier protein] -> H2O + Trans-Dodec-2-enoyl-[acyl-carrier protein] | cytosol | 4.2.1.59 | WP_087542510.1 | -
Enoyl-[acyl-carrier-protein] reductase (NADPH) (n-C12:0) | H+ + NADPH + Trans-Dodec-2-enoyl-[acyl-carrier protein] -> Dodecanoyl-ACP (n-C12:0ACP) + NADP+ | cytosol | 2.3.1.86 | WP_087538646.1 | -
3-oxoacyl-[acyl-carrier-protein] synthase (n-C14:0) | Dodecanoyl-ACP (n-C12:0ACP) + H+ + Malonyl-[acyl-carrier protein] -> 3-Oxotetradecanoyl-[acyl-carrier protein] + Acyl carrier protein + CO2 | cytosol | 2.3.1.86 | WP_087537613.1 or WP_087538053.1 or WP_087546164.1 | -
3-oxoacyl-[acyl-carrier-protein] reductase (n-C14:0) | 3-Oxotetradecanoyl-[acyl-carrier protein] + H+ + NADPH <-> (R)-3-Hydroxytetradecanoyl-[acyl-carrier protein] + NADP+ | cytosol | 2.3.1.86 | WP_087537611.1 or WP_087538339.1 or WP_087539094.1 or WP_087539382.1 or WP_087539808.1 or WP_087541307.1 or WP_087546317.1 | -
3-hydroxyacyl-[acyl-carrier-protein] dehydratase (n-C14:0) | (R)-3-Hydroxytetradecanoyl-[acyl-carrier protein] -> H2O + Trans-Tetradec-2-enoyl-[acyl-carrier protein] | cytosol | 4.2.1.59 | WP_087542510.1 | -
Enoyl-[acyl-carrier-protein] reductase (NADPH) (n-C14:0) | H+ + NADPH + Trans-Tetradec-2-enoyl-[acyl-carrier protein] -> Myristoyl-ACP (n-C14:0ACP) + NADP+ | cytosol | 2.3.1.86 | WP_087538646.1 | -
3-oxoacyl-[acyl-carrier-protein] synthase (n-C16:0) | H+ + Malonyl-[acyl-carrier protein] + Myristoyl-ACP (n-C14:0ACP) -> 3-Oxohexadecanoyl-[acyl-carrier protein] + Acyl carrier protein + CO2 | cytosol | 2.3.1.86 | WP_087537613.1 or WP_087538053.1 or WP_087546164.1 | -
3-oxoacyl-[acyl-carrier-protein] reductase (n-C16:0) | 3-Oxohexadecanoyl-[acyl-carrier protein] + H+ + NADPH <-> R-3-hydroxypalmitoyl-[acyl-carrier protein] + NADP+ | cytosol | 2.3.1.86 | WP_087537611.1 or WP_087538339.1 or WP_087539094.1 or WP_087539382.1 or WP_087539808.1 or WP_087541307.1 or WP_087546317.1 | -
3-hydroxyacyl-[acyl-carrier-protein] dehydratase (n-C16:0) | R-3-hydroxypalmitoyl-[acyl-carrier protein] -> H2O + Trans-Hexadec-2-enoyl-[acyl-carrier protein] | cytosol | 4.2.1.59 | WP_087542510.1 | -
Enoyl-[acyl-carrier-protein] reductase (NADPH) (n-C16:0) | H+ + NADPH + Trans-Hexadec-2-enoyl-[acyl-carrier protein] -> NADP+ + Palmitoyl-ACP (n-C16:0ACP) | cytosol | 1.3.1.10 | WP_087538646.1 | -
3-oxoacyl-[acyl-carrier-protein] synthase (n-C18:0) | H+ + Malonyl-[acyl-carrier protein] + Palmitoyl-ACP (n-C16:0ACP) -> 3-Oxooctadecanoyl-[acyl-carrier protein] + Acyl carrier protein + CO2 | cytosol | 2.3.1.41 | WP_087537613.1 or WP_087538053.1 or WP_087546164.1 | -
3-oxoacyl-[acyl-carrier-protein] reductase (n-C18:0) | 3-Oxooctadecanoyl-[acyl-carrier protein] + H+ + NADPH <-> (R)-3-Hydroxyoctadecanoyl-[acyl-carrier protein] + NADP+ | cytosol | 1.1.1.100 | WP_087537611.1 or WP_087538339.1 or WP_087539094.1 or WP_087539382.1 or WP_087539808.1 or WP_087541307.1 or WP_087546317.1 | -
3-hydroxyacyl-[acyl-carrier-protein] dehydratase (n-C18:0) | (R)-3-Hydroxyoctadecanoyl-[acyl-carrier protein] -> H2O + Trans-octadec-2-enoyl-[acyl-carrier protein] | cytosol | 4.2.1.61 | WP_087542510.1 | -
Enoyl-[acyl-carrier-protein] reductase (NADPH) (n-C18:0) | H+ + NADPH + Trans-octadec-2-enoyl-[acyl-carrier protein] -> NADP+ + Octadecanoyl-ACP (n-C18:0ACP) | cytosol | 1.3.1.10 | WP_087538646.1 | -
Acyl-[acyl-carrier-protein] synthetase (n-C14:0) | Acyl carrier protein + ATP + Tetradecanoate (n-C14:0) -> AMP + Myristoyl-ACP (n-C14:0ACP) + Diphosphate | cytosol | 6.2.1.20 | WP_087541328.1 | -
Acyl-[acyl-carrier-protein] synthetase  (n-C14:1) | Acyl carrier protein + ATP + Tetradecenoate (n-C14:1) -> AMP + Diphosphate + Cis-tetradec-7-enoyl-[acyl-carrier protein] (n-C14:1) | cytosol | 6.2.1.20 | WP_087541328.1 | -
3-oxoacyl-[acyl-carrier-protein] synthase (n-C16:1) | H+ + Malonyl-[acyl-carrier protein] + Cis-tetradec-7-enoyl-[acyl-carrier protein] (n-C14:1) -> 3-oxo-cis-palm-9-eoyl-[acyl-carrier protein] + Acyl carrier protein + CO2 | cytosol | 2.3.1.41 | WP_087537613.1 or WP_087538053.1 or WP_087546164.1 | -
3-oxoacyl-[acyl-carrier-protein] reductase (n-C16:1) | 3-oxo-cis-palm-9-eoyl-[acyl-carrier protein] + H+ + NADPH -> (R)-3-hydroxy-cis-palm-9-eoyl-[acyl-carrier protein] + NADP+ | cytosol | 1.1.1.100 | WP_087537611.1 or WP_087538339.1 or WP_087539094.1 or WP_087539382.1 or WP_087539808.1 or WP_087541307.1 or WP_087546317.1 | -
3-hydroxyacyl-[acyl-carrier-protein] dehydratase (n-C16:1) | (R)-3-hydroxy-cis-palm-9-eoyl-[acyl-carrier protein] -> H2O + Trans-3-cis-9-palmitoleoyl-[acyl-carrier protein] | cytosol | 4.2.1.61 | WP_087542510.1 | -
Enoyl-[acyl-carrier-protein] reductase (NADPH) (n-C16:1) | H+ + NADPH + Trans-3-cis-9-palmitoleoyl-[acyl-carrier protein] -> Cis-hexadec-9-enoyl-[acyl-carrier protein] (n-C16:1) + NADP+ | cytosol | 1.3.1.10 | WP_087538646.1 | -
3-oxoacyl-[acyl-carrier-protein] synthase (n-C18:1) | H+ + Cis-hexadec-9-enoyl-[acyl-carrier protein] (n-C16:1) + Malonyl-[acyl-carrier protein] -> 3-oxo-cis-vacc-11-enoyl-[acyl-carrier protein] + Acyl carrier protein + CO2 | cytosol | 2.3.1.179 | WP_087537613.1 or WP_087538053.1 or WP_087546164.1 | -
3-oxoacyl-[acyl-carrier-protein] reductase (n-C18:1) | 3-oxo-cis-vacc-11-enoyl-[acyl-carrier protein] + H+ + NADPH -> (R)-3-hydroxy-cis-vacc-11-enoyl-[acyl-carrier protein] + NADP+ | cytosol | 1.1.1.100 | WP_087537611.1 or WP_087538339.1 or WP_087539094.1 or WP_087539382.1 or WP_087539808.1 or WP_087541307.1 or WP_087546317.1 | -
3-hydroxyacyl-[acyl-carrier-protein] dehydratase (n-C18:1) | (R)-3-hydroxy-cis-vacc-11-enoyl-[acyl-carrier protein] -> H2O + Trans-3-cis-11-vacceoyl-[acyl-carrier protein] | cytosol | 4.2.1.61 | WP_087542510.1 | -
Enoyl-[acyl-carrier-protein] reductase (NADPH) (n-C18:1) | H+ + NADPH + Trans-3-cis-11-vacceoyl-[acyl-carrier protein] -> NADP+ + Cis-octadec-11-enoyl-[acyl-carrier protein] (n-C18:1) | cytosol | 1.3.1.10 | WP_087538646.1 | -
Acyl-[acyl-carrier-protein] synthetase  (n-C16:0) | Acyl carrier protein + ATP + Hexadecanoate (n-C16:0) -> AMP + Palmitoyl-ACP (n-C16:0ACP) + Diphosphate | cytosol | 6.2.1.20 | WP_087541328.1 | -
Acyl-[acyl-carrier-protein] synthetase  (n-C16:1) | Acyl carrier protein + ATP + Hexadecenoate (n-C16:1) -> AMP + Cis-hexadec-9-enoyl-[acyl-carrier protein] (n-C16:1) + Diphosphate | cytosol | - | WP_087541328.1 | -
Acyl-[acyl-carrier-protein] synthetase  (n-C18:1) | Acyl carrier protein + ATP + Octadecenoate (n-C18:1) -> AMP + Cis-octadec-11-enoyl-[acyl-carrier protein] (n-C18:1) + Diphosphate | cytosol | - | WP_087541328.1 | -
Acyl-[acyl-carrier-protein] synthetase  (n-C18:0) | Acyl carrier protein + ATP + Octadecanoate (n-C18:0) -> AMP + Octadecanoyl-ACP (n-C18:0ACP) + Diphosphate | cytosol | 6.2.1.20 | WP_087541328.1 | -
Acyl-[acyl-carrier-protein] synthetase  (n-C12:0) | Acyl carrier protein + ATP + Dodecanoate (n-C12:0) -> AMP + Dodecanoyl-ACP (n-C12:0ACP) + Diphosphate | cytosol | 6.2.1. | WP_087541328.1 | -
Acyl-[acyl-carrier-protein] synthetase  (n-C10:0) | Acyl carrier protein + ATP + Decanoate (n-C10:0) -> AMP + Decanoyl-ACP (n-C10:0ACP) + Diphosphate | cytosol | 6.2.1.20 | WP_087541328.1 | -
Fatty-acyl-ACP hydrolase | Decanoyl-ACP (n-C10:0ACP) + H2O -> Acyl carrier protein + Decanoate (n-C10:0) + H+ | cytosol | 3.1.2.21 | - | -
Acyl-[acyl-carrier-protein] synthetase  (n-C8:0) | Acyl carrier protein + ATP + Octanoate (n-C8:0) -> AMP + Octanoyl-ACP (n-C8:0ACP) + Diphosphate | cytosol | 6.2.1. | WP_087541328.1 | -
Trans-2-decenoyl-ACP isomerase | Trans-Dec-2-enoyl-[acyl-carrier protein] <-> Cis-dec-3-enoyl-[acyl-carrier protein] (n-C10:1) | cytosol | - | - | -
3-oxoacyl-[acyl-carrier-protein] synthase (n-C12:1) | Cis-dec-3-enoyl-[acyl-carrier protein] (n-C10:1) + H+ + Malonyl-[acyl-carrier protein] -> 3-oxo-cis-dodec-5-enoyl-[acyl-carrier protein] + Acyl carrier protein + CO2 | cytosol | 2.3.1.41 | WP_087537613.1 or WP_087538053.1 or WP_087546164.1 | -
3-oxoacyl-[acyl-carrier-protein] reductase (n-C12:1) | 3-oxo-cis-dodec-5-enoyl-[acyl-carrier protein] + H+ + NADPH -> (R)-3-hydroxy-cis-dodec-5-enoyl-[acyl-carrier protein] + NADP+ | cytosol | 1.1.1.100 | WP_087537611.1 or WP_087538339.1 or WP_087539094.1 or WP_087539382.1 or WP_087539808.1 or WP_087541307.1 or WP_087546317.1 | -
3-hydroxyacyl-[acyl-carrier-protein] dehydratase (n-C12:1) | (R)-3-hydroxy-cis-dodec-5-enoyl-[acyl-carrier protein] -> H2O + Trans-3-cis-5-dodecenoyl-[acyl-carrier protein] | cytosol | 4.2.1.61 | WP_087542510.1 | -
Enoyl-[acyl-carrier-protein] reductase (NADPH) (n-C12:1) | H+ + NADPH + Trans-3-cis-5-dodecenoyl-[acyl-carrier protein] -> Cis-dodec-5-enoyl-[acyl-carrier protein] (n-C12:1) + NADP+ | cytosol | 1.3.1.10 | WP_087538646.1 | -
3-oxoacyl-[acyl-carrier-protein] synthase (n-C14:1) | Cis-dodec-5-enoyl-[acyl-carrier protein] (n-C12:1) + H+ + Malonyl-[acyl-carrier protein] -> 3-oxo-cis-myristol-7-eoyl-[acyl-carrier protein] + Acyl carrier protein + CO2 | cytosol | 2.3.1.41 | WP_087537613.1 or WP_087538053.1 or WP_087546164.1 | -
3-oxoacyl-[acyl-carrier-protein] reductase (n-C14:1) | 3-oxo-cis-myristol-7-eoyl-[acyl-carrier protein] + H+ + NADPH -> (R)-3-hydroxy-cis-myristol-7-eoyl-[acyl-carrier protein] + NADP+ | cytosol | 1.1.1.100 | WP_087537611.1 or WP_087538339.1 or WP_087539094.1 or WP_087539382.1 or WP_087539808.1 or WP_087541307.1 or WP_087546317.1 | -
3-hydroxyacyl-[acyl-carrier-protein] dehydratase (n-C14:1) | (R)-3-hydroxy-cis-myristol-7-eoyl-[acyl-carrier protein] -> H2O + Trans-3-cis-7-myristoleoyl-[acyl-carrier protein] | cytosol | 4.2.1.61 | WP_087542510.1 | -
Enoyl-[acyl-carrier-protein] reductase (NADPH) (n-C14:1) | H+ + NADPH + Trans-3-cis-7-myristoleoyl-[acyl-carrier protein] -> NADP+ + Cis-tetradec-7-enoyl-[acyl-carrier protein] (n-C14:1) | cytosol | 1.3.1.10 | WP_087538646.1 | -
D-alanine-D-alanine ligase (reversible) | 2 D-Alanine + ATP <-> ADP + D-Alanyl-D-alanine + H+ + Phosphate | cytosol | 6.3.2.4 | WP_087538851.1 | -
UDP-N-acetylmuramoyl-L-alanyl-D-glutamyl-meso-2,6-diaminopimeloyl-D-alanyl-D-alanine synthetase | D-Alanyl-D-alanine + ATP + UDP-N-acetylmuramoyl-L-alanyl-D-gamma-glutamyl-meso-2,6-diaminopimelate -> ADP + H+ + Phosphate + UDP-N-acetylmuramoyl-L-alanyl-D-glutamyl-meso-2,6-diaminopimeloyl-D-alanyl-D-alanine | cytosol | 6.3.2.10 | WP_087541282.1 | -
Phospho-N-acetylmuramoyl-pentapeptide-transferase (meso-2,6-diaminopimelate) | Undecaprenyl phosphate + UDP-N-acetylmuramoyl-L-alanyl-D-glutamyl-meso-2,6-diaminopimeloyl-D-alanyl-D-alanine -> Undecaprenyl-diphospho-N-acetylmuramoyl-L-alanyl-D-glutamyl-meso-2,6-diaminopimeloyl-D-alanyl-D-alanine + UMP | cytosol | 2.7.8.13 | WP_087545777.1 | -
UDP-N-acetylglucosamine-N-acetylmuramyl-(pentapeptide)pyrophosphoryl-undecaprenol N-acetylglucosamine transferase | UDP-N-acetyl-D-glucosamine + Undecaprenyl-diphospho-N-acetylmuramoyl-L-alanyl-D-glutamyl-meso-2,6-diaminopimeloyl-D-alanyl-D-alanine -> H+ + Undecaprenyl-diphospho-N-acetylmuramoyl-(N-acetylglucosamine)-L-ala-D-glu-meso-2,6-diaminopimeloyl-D-ala-D-ala + UDP | cytosol | 2.4.1.227 | WP_087538342.1 or WP_087541302.1 | -
Fatty-acid-CoA thioesterase (tetradecanoate) | H2O + Tetradecanoyl-CoA (n-C14:0CoA) -> CoA + H+ + Tetradecanoate (n-C14:0) | cytosol | 3.1.2.2 | - | -
Fatty-acid-CoA thioesterase (hexadecanoate) | H2O + Palmitoyl-CoA (n-C16:0CoA) -> CoA + H+ + Hexadecanoate (n-C16:0) | cytosol | 3.1.2.22 | - | -
Fatty-acid-CoA thioesterase (octadecanoate) | H2O + Stearoyl-CoA (n-C18:0CoA) -> CoA + H+ + Octadecanoate (n-C18:0) | cytosol | 3.1.2.2 | - | -
Fatty-acid-CoA thioesterase (octanoate) | H2O + Octanoyl-CoA (n-C8:0CoA) -> CoA + H+ + Octanoate (n-C8:0) | cytosol | - | - | -
Fatty-acid-CoA ligase (tetradecenoate transport via vectoral Co-A coupling) | ATP [cytosol] + CoA [cytosol] + H+ [periplasm] + Tetradecenoate (n-C14:1) [periplasm] -> AMP [cytosol] + H+ [cytosol] + Diphosphate [cytosol] + Tetradecenoyl-CoA (n-C14:1CoA) [cytosol] | several | - | - | -
Fatty-acid-CoA ligase (hexadecenoate transport via vectoral Co-A coupling) | ATP [cytosol] + CoA [cytosol] + H+ [periplasm] + Hexadecenoate (n-C16:1) [periplasm] -> AMP [cytosol] + H+ [cytosol] + Hexadecenoyl-CoA (n-C16:1CoA) [cytosol] + Diphosphate [cytosol] | several | - | - | -
Fatty-acid-CoA ligase (octadecenoate transport via vectoral Co-A coupling) | ATP [cytosol] + CoA [cytosol] + H+ [periplasm] + Octadecenoate (n-C18:1) [periplasm] -> AMP [cytosol] + H+ [cytosol] + Octadecenoyl-CoA (n-C18:1CoA) [cytosol] + Diphosphate [cytosol] | several | - | - | -
Glucosamine-1-phosphate N-acetyltransferase | Acetyl-CoA + D-Glucosamine 1-phosphate -> N-Acetyl-D-glucosamine 1-phosphate + CoA + H+ | cytosol | 2.3.1.157 | WP_087542043.1 | -
UDP-N-acetylglucosamine diphosphorylase | N-Acetyl-D-glucosamine 1-phosphate + H+ + UTP -> Diphosphate + UDP-N-acetyl-D-glucosamine | cytosol | 2.7.7.23 | WP_087542043.1 | -
UDP-N-acetylglucosamine 1-carboxyvinyltransferase | Phosphoenolpyruvate + UDP-N-acetyl-D-glucosamine -> Phosphate + UDP-N-acetyl-3-O-(1-carboxyvinyl)-D-glucosamine | cytosol | 2.5.1.7 | WP_087538738.1 | -
UDP-N-acetylenolpyruvoylglucosamine reductase | H+ + NADPH + UDP-N-acetyl-3-O-(1-carboxyvinyl)-D-glucosamine -> NADP+ + UDP-N-acetylmuramate | cytosol | 1.3.1.98 | WP_087543168.1 | -
UDP-N-acetylmuramoyl-L-alanine synthetase | L-Alanine + ATP + UDP-N-acetylmuramate -> ADP + H+ + Phosphate + UDP-N-acetylmuramoyl-L-alanine | cytosol | 6.3.2.8 | WP_087543171.1 | -
UDP-N-acetylmuramoyl-L-alanyl-D-glutamate synthetase | ATP + D-Glutamate + UDP-N-acetylmuramoyl-L-alanine -> ADP + H+ + Phosphate + UDP-N-acetylmuramoyl-L-alanyl-D-glutamate | cytosol | 6.3.2.9 | WP_087546265.1 | -
UDP-N-acetylmuramoyl-L-alanyl-D-glutamyl-meso-2,6-diaminopimelate synthetase | Meso-2,6-Diaminoheptanedioate + ATP + UDP-N-acetylmuramoyl-L-alanyl-D-glutamate -> ADP + H+ + Phosphate + UDP-N-acetylmuramoyl-L-alanyl-D-gamma-glutamyl-meso-2,6-diaminopimelate | cytosol | 6.3.2.13 | WP_087538465.1 or WP_087541202.1 | -
Alpha-D-glucose cytidylyltransferase | CTP + D-Glucose 1-phosphate + H+ <-> Diphosphate + CDP-glucose | cytosol | 2.7.7.33 | WP_087538031.1 | -
CDP glucose 4 6 dehydratase | CDP-glucose -> H2O + CDP-4-dehydro-6-deoxy-D-glucose | cytosol | 4.2.1.45 | - | -
CDP 4 dehydro 6 deoxyglucose reductase | H+ + NADH + CDP-4-dehydro-6-deoxy-D-glucose -> H2O + NAD+ + CDP-4-dehydro-3-6-dideoxy-D-glucose | cytosol | - | - | -
CDP abequose synthase | H+ + NADH + CDP-4-dehydro-3-6-dideoxy-D-glucose -> NAD+ + CDP-abequose | cytosol | - | - | -
Abequosyl transferase | CDP-abequose + Undecaprenyl diphosphate galactose-rhamnose-mannose -> CDP + H+ + Undecaprenyl diphosphate galactose-rhamnose-mannose-abequose | cytosol | - | - | -
O-antigen Acetyl-Transferase | Acetyl-CoA + Undecaprenyl diphosphate galactose-rhamnose-mannose-abequose -> CoA + Undecaprenyl diphosphate galactose-rhamnose-mannose-abequose-acetyl | cytosol | - | - | -
Glucose-1-phosphate thymidylyltransferase | DTTP + D-Glucose 1-phosphate + H+ -> DTDPglucose + Diphosphate | cytosol | 2.7.7.24 | WP_087538031.1 or WP_087538729.1 or WP_087538732.1 or WP_087539347.1 | -
DTDPglucose 4,6-dehydratase | DTDPglucose -> DTDP-4-dehydro-6-deoxy-D-glucose + H2O | cytosol | 4.2.1.46 | WP_087538344.1 or WP_087538733.1 or WP_087539345.1 or WP_087542562.1 | -
DTDP-4-dehydrorhamnose 3,5-epimerase | DTDP-4-dehydro-6-deoxy-D-glucose -> DTDP-4-dehydro-6-deoxy-L-mannose | cytosol | 5.1.3.13 | WP_087538026.1 or WP_087538731.1 | -
DTDP-4-dehydrorhamnose reductase | DTDP-4-dehydro-6-deoxy-L-mannose + H+ + NADPH -> DTDP-L-rhamnose + NADP+ | cytosol | 1.1.1.133 | WP_087538730.1 | -
Rhamnosyl transferase | DTDP-L-rhamnose + Undecaprenyl diphosphate galactose -> DTDP + H+ + Undecaprenyl diphosphate galactose-rhamnose | cytosol | - | - | -
Mannosyl transferase | GDP-D-mannose + Undecaprenyl diphosphate galactose-rhamnose -> GDP + H+ + Undecaprenyl diphosphate galactose-rhamnose-mannose | cytosol | - | - | -
UTP-glucose-1-phosphate uridylyltransferase (irreversible) | D-Glucose 1-phosphate + H+ + UTP -> Diphosphate + UDPglucose | cytosol | 2.7.7.9 | WP_087539074.1 | -
UDPglucose 6-dehydrogenase | H2O + 2 NAD+ + UDPglucose -> 3 H+ + 2 NADH + UDP-D-glucuronate | cytosol | 1.1.1.22 | WP_087542081.1 | -
Glutamine-fructose-6-phosphate transaminase | D-Fructose 6-phosphate + L-Glutamine -> D-Glucosamine 6-phosphate + L-Glutamate | cytosol | 2.6.1.16 | WP_087538623.1 | -
Phosphoglucosamine mutase | D-Glucosamine 1-phosphate <-> D-Glucosamine 6-phosphate | cytosol | 5.4.2.10 | WP_087539518.1 | -
Glutamate racemase | D-Glutamate <-> L-Glutamate | cytosol | 5.1.1.3 | WP_087544679.1 | -
Myo-inositol 1-phosphatase | H2O + 1D-myo-Inositol 1-phosphate -> Myo-Inositol + Phosphate | cytosol | 3.1.3.25 | WP_087541777.1 | -
Undecaprenyl-diphosphatase | H2O + Undecaprenyl diphosphate -> H+ + Phosphate + Undecaprenyl phosphate | cytosol | - | WP_087538195.1 or WP_087543301.1 | -
Undecaprenol-phosphate galactosephosphotransferase | 2 H+ + Undecaprenyl phosphate + UDPgalactose -> UMP + Undecaprenyl diphosphate galactose | cytosol | - | - | -
GDP-mannose phyrophosphatase | GDP-D-mannose + H2O -> GMP + 2 H+ + D-Mannose 1-phosphate | cytosol | 3.6.1.21 | - | -
Mannose-1-phosphate guanylyltransferase (GDP) | GDP + H+ + D-Mannose 1-phosphate -> GDP-D-mannose + Phosphate | cytosol | 2.7.7.22 | WP_087538673.1 or WP_087542370.1 | -

Genes: WP_087542510.1, WP_087537611.1, WP_087538339.1, WP_087539094.1, WP_087539382.1, WP_087539808.1, WP_087541307.1, WP_087546317.1, WP_087537613.1, WP_087538053.1, WP_087546164.1, WP_087541328.1, WP_087538851.1, WP_087538646.1, WP_087542043.1, WP_087538031.1, WP_087538729.1, WP_087538732.1, WP_087539347.1, WP_087539074.1, WP_087538623.1, WP_087544679.1, WP_087538673.1, WP_087542370.1, WP_087541777.1, WP_087545777.1, WP_087539518.1, WP_087538026.1, WP_087538731.1, WP_087538730.1, WP_087538344.1, WP_087538733.1, WP_087539345.1, WP_087542562.1, WP_087538465.1, WP_087541202.1, WP_087538738.1, WP_087538342.1, WP_087541302.1, WP_087546265.1, WP_087543171.1, WP_087543168.1, WP_087538195.1, WP_087543301.1, WP_087542081.1, WP_087541282.1

Subsystem: Cell Envelope Biosynthesis